A KEGG organism pathway
Organism: Arachis hypogaea (peanut) (Eukaryotes > Plants > Eudicots > Pea family)
The steps and any description are KEGG's general ones. This genome's genes are matched to them by orthology.

## Reaction sequence 1
1. Daidzein => Formononetin. Daidzein + S-Adenosyl-L-methionine <=> Formononetin + S-Adenosyl-L-homocysteine (R06564, EC 2.1.1.46, 2.1.1.212). Catalysed by 2,7,4'-trihydroxyisoflavanone 4'-O-methyltransferase / isoflavone 4'-O-methyltransferase: 112733553, 112791519.
2. Formononetin => 2'-Hydroxyformononetin. Formononetin + [Reduced NADPH---hemoprotein reductase] + Oxygen <=> 2'-Hydroxyformononetin + [Oxidized NADPH---hemoprotein reductase] + H2O (R06560, EC 1.14.14.89, 1.14.14.90). Catalysed by isoflavone/4'-methoxyisoflavone 2'-hydroxylase: 112720547, 112734659, 112740936, 112741792, 112748459, 112748463, 112748464, 112748468, 112792439, 112795658, 112796477, 112799808, 112800534, 112800537, 112800538, 112800541.
3. 2'-Hydroxyformononetin => (-)-Vestitone. 2'-Hydroxyformononetin + NADPH + H+ <=> (-)-Vestitone + NADP+ (R06562, EC 1.3.1.45). Catalysed by 2'-hydroxyisoflavone reductase: 112749381, 112800734.
4. (-)-Vestitone => 7,2'-Dihydroxy-4'-methoxy-isoflavanol. (-)-Vestitone + NADPH + H+ <=> 7,2'-Dihydroxy-4'-methoxy-isoflavanol + NADP+ (R07737, EC 1.1.1.348). Catalysed by vestitone reductase: 112716970, 112740569, 112784826, 112794396.
5. 7,2'-Dihydroxy-4'-methoxy-isoflavanol => Medicarpin. 7,2'-Dihydroxy-4'-methoxy-isoflavanol <=> Medicarpin + H2O (R07738, EC 4.2.1.139). Catalysed by pterocarpan synthase: 112696146, 112758883.

## Reaction sequence 2
1. Liquiritigenin => 2,7,4'-Trihydroxyisoflavanone. Liquiritigenin + Oxygen + [Reduced NADPH---hemoprotein reductase] <=> 2,7,4'-Trihydroxyisoflavanone + H2O + [Oxidized NADPH---hemoprotein reductase] (R07777, EC 1.14.14.87). Catalysed by 2-hydroxyisoflavanone synthase: 112733554, 112791520.
2. 2,7,4'-Trihydroxyisoflavanone => Daidzein. 2,7,4'-Trihydroxyisoflavanone <=> Daidzein + H2O (R07317, EC 4.2.1.105). Catalysed by 2-hydroxyisoflavanone dehydratase: 112711824, 112776333.
3. New starting compound: Naringenin => 2-Hydroxy-2,3-dihydrogenistein. Naringenin + Oxygen + [Reduced NADPH---hemoprotein reductase] <=> 2-Hydroxy-2,3-dihydrogenistein + H2O + [Oxidized NADPH---hemoprotein reductase] (R07778, EC 1.14.14.87). Catalysed by 2-hydroxyisoflavanone synthase: 112733554, 112791520.
4. 2-Hydroxy-2,3-dihydrogenistein => Genistein. 2-Hydroxy-2,3-dihydrogenistein <=> Genistein + H2O (R06793, EC 4.2.1.105). Catalysed by 2-hydroxyisoflavanone dehydratase: 112711824, 112776333.

## Further reactions
- Daidzein => 2'-Hydroxydaidzein. Daidzein + [Reduced NADPH---hemoprotein reductase] + Oxygen <=> 2'-Hydroxydaidzein + [Oxidized NADPH---hemoprotein reductase] + H2O (R06606, EC 1.14.14.90). Catalysed by isoflavone/4'-methoxyisoflavone 2'-hydroxylase: 112720547, 112734659, 112740936, 112741792, 112748459, 112748463, 112748464, 112748468, 112792439, 112795658, 112796477, 112799808, 112800534, 112800537, 112800538, 112800541.
- Daidzin => Malonyldaidzin. Daidzin + Malonyl-CoA <=> Malonyldaidzin + CoA (R07721, EC 2.3.1.115). Catalysed by isoflavone 7-O-glucoside-6''-O-malonyltransferase: 112716510, 112783540, 112784357, 112784721, 112786683.
- Daidzein => Isoformononetin. Daidzein + S-Adenosyl-L-methionine <=> Isoformononetin + S-Adenosyl-L-homocysteine (R07724, EC 2.1.1.150). Catalysed by isoflavone-7-O-methyltransferase: 112707909, 112709830, 112740687, 112740688, 112740691, 112740702, 112740703, 112740704, 112740705, 112744553, 112744558, 112744580, 112744659, 112744806, 112744812, 112744813, 112744814, 112751677, 112772937, 112794481, 112794482, 112794487, 112794489, 112794490, 112794491, 112794492, 112794493, 112797857, 112797874, 112797876, 112798095, 112798101, 112798102, 112798104, 112801706, 114927210, 114927646.
- Formononetin => Calycosin. Formononetin + [Reduced NADPH---hemoprotein reductase] + Oxygen <=> Calycosin + [Oxidized NADPH---hemoprotein reductase] + H2O (R03006, EC 1.14.14.88). Catalysed by isoflavone 3'-hydroxylase: 112734653, 112734656, 112734657, 112741794, 112792436, 112796479.
- Pseudobaptigenin => 2',7-Dihydroxy-4',5'-methylenedioxyisoflavone. Pseudobaptigenin + [Reduced NADPH---hemoprotein reductase] + Oxygen <=> 2',7-Dihydroxy-4',5'-methylenedioxyisoflavone + [Oxidized NADPH---hemoprotein reductase] + H2O (R07746, EC 1.14.14.90). Catalysed by isoflavone/4'-methoxyisoflavone 2'-hydroxylase: 112720547, 112734659, 112740936, 112741792, 112748459, 112748463, 112748464, 112748468, 112792439, 112795658, 112796477, 112799808, 112800534, 112800537, 112800538, 112800541.
- 2',7-Dihydroxy-4',5'-methylenedioxyisoflavone => (+)-Sophorol. 2',7-Dihydroxy-4',5'-methylenedioxyisoflavone + NADPH + H+ <=> (+)-Sophorol + NADP+ (R07747, EC 1.3.1.45). Catalysed by 2'-hydroxyisoflavone reductase: 112749381, 112800734.
- 2',7-Dihydroxy-4',5'-methylenedioxyisoflavone => (-)-Sophorol. 2',7-Dihydroxy-4',5'-methylenedioxyisoflavone + NADPH + H+ <=> (-)-Sophorol + NADP+ (R07751, EC 1.3.1.45). Catalysed by 2'-hydroxyisoflavone reductase: 112749381, 112800734.
- Trifolirhizin => (-)-Maackiain-3-O-glucosyl-6''-O-malonate. Trifolirhizin + Malonyl-CoA <=> (-)-Maackiain-3-O-glucosyl-6''-O-malonate + CoA (R07754, EC 2.3.1.115). Catalysed by isoflavone 7-O-glucoside-6''-O-malonyltransferase: 112716510, 112783540, 112784357, 112784721, 112786683.
- Ononin => Formononetin 7-O-(6-O-malonyl-beta-D-glucoside). Ononin + Malonyl-CoA <=> Formononetin 7-O-(6-O-malonyl-beta-D-glucoside) + CoA (R07731, EC 2.3.1.115). Catalysed by isoflavone 7-O-glucoside-6''-O-malonyltransferase: 112716510, 112783540, 112784357, 112784721, 112786683.
- (-)-Medicocarpin => Medicarpin 3-O-glucoside-6'-malonate. (-)-Medicocarpin + Malonyl-CoA <=> Medicarpin 3-O-glucoside-6'-malonate + CoA (R07741, EC 2.3.1.115). Catalysed by isoflavone 7-O-glucoside-6''-O-malonyltransferase: 112716510, 112783540, 112784357, 112784721, 112786683.
- Liquiritigenin => 6,7,4'-Trihydroxyflavanone. Liquiritigenin + NADPH + H+ + Oxygen <=> 6,7,4'-Trihydroxyflavanone + NADP+ + H2O (R07711, EC 1.14.13.-). Catalysed by flavonoid 6-hydroxylase: 112720154, 112790914.
- 6,7,4'-Trihydroxyflavanone => 2,6,7,4'-Tetrahydroxyisoflavanone. 6,7,4'-Trihydroxyflavanone + Oxygen + [Reduced NADPH---hemoprotein reductase] <=> 2,6,7,4'-Tetrahydroxyisoflavanone + H2O + [Oxidized NADPH---hemoprotein reductase] (R07715, EC 1.14.14.87). Catalysed by 2-hydroxyisoflavanone synthase: 112733554, 112791520.
- Glycitin => Malonylglycitin. Glycitin + Malonyl-CoA <=> Malonylglycitin + CoA (R07719, EC 2.3.1.115). Catalysed by isoflavone 7-O-glucoside-6''-O-malonyltransferase: 112716510, 112783540, 112784357, 112784721, 112786683.
- Liquiritigenin => 7,4'-Dihydroxyflavone. Liquiritigenin + [Reduced NADPH---hemoprotein reductase] + Oxygen <=> 7,4'-Dihydroxyflavone + [Oxidized NADPH---hemoprotein reductase] + 2 H2O (R12277, EC 1.14.19.76). Catalysed by flavone synthase II: 112736589, 112768987.
- 2,7,4'-Trihydroxyisoflavanone => 2,7-Dihydroxy-4'-methoxyisoflavanone. S-Adenosyl-L-methionine + 2,7,4'-Trihydroxyisoflavanone <=> S-Adenosyl-L-homocysteine + 2,7-Dihydroxy-4'-methoxyisoflavanone (R07722, EC 2.1.1.212). Catalysed by 2,7,4'-trihydroxyisoflavanone 4'-O-methyltransferase / isoflavone 4'-O-methyltransferase: 112733553, 112791519.
- 2,7-Dihydroxy-4'-methoxyisoflavanone => Formononetin. 2,7-Dihydroxy-4'-methoxyisoflavanone <=> Formononetin + H2O (R07723, EC 4.2.1.105). Catalysed by 2-hydroxyisoflavanone dehydratase: 112711824, 112776333.
- Naringenin => Apigenin. Naringenin + [Reduced NADPH---hemoprotein reductase] + Oxygen <=> Apigenin + [Oxidized NADPH---hemoprotein reductase] + 2 H2O (R12278, EC 1.14.19.76). Catalysed by flavone synthase II: 112736589, 112768987.
- Genistein => Biochanin A. S-Adenosyl-L-methionine + Genistein <=> S-Adenosyl-L-homocysteine + Biochanin A (R02931, EC 2.1.1.46, 2.1.1.212). Catalysed by 2,7,4'-trihydroxyisoflavanone 4'-O-methyltransferase / isoflavone 4'-O-methyltransferase: 112733553, 112791519.
- Biochanin A => 2'-Hydroxybiochanin A. Biochanin A + [Reduced NADPH---hemoprotein reductase] + Oxygen <=> 2'-Hydroxybiochanin A + [Oxidized NADPH---hemoprotein reductase] + H2O (R06561, EC 1.14.14.90). Catalysed by isoflavone/4'-methoxyisoflavone 2'-hydroxylase: 112720547, 112734659, 112740936, 112741792, 112748459, 112748463, 112748464, 112748468, 112792439, 112795658, 112796477, 112799808, 112800534, 112800537, 112800538, 112800541.
- Biochanin A-beta-D-glucoside => Biochanin A 7-O-(6-O-malonyl-beta-D-glucoside). Biochanin A-beta-D-glucoside + Malonyl-CoA <=> Biochanin A 7-O-(6-O-malonyl-beta-D-glucoside) + CoA (R06796, EC 2.3.1.115). Catalysed by isoflavone 7-O-glucoside-6''-O-malonyltransferase: 112716510, 112783540, 112784357, 112784721, 112786683.
- Biochanin A => Pratensein. Biochanin A + [Reduced NADPH---hemoprotein reductase] + Oxygen <=> Pratensein + [Oxidized NADPH---hemoprotein reductase] + H2O (R07776, EC 1.14.14.88). Catalysed by isoflavone 3'-hydroxylase: 112734653, 112734656, 112734657, 112741794, 112792436, 112796479.
- Genistin => Malonylgenistin. Genistin + Malonyl-CoA <=> Malonylgenistin + CoA (R07757, EC 2.3.1.115). Catalysed by isoflavone 7-O-glucoside-6''-O-malonyltransferase: 112716510, 112783540, 112784357, 112784721, 112786683.
- Genistein => 2'-Hydroxygenistein. Genistein + [Reduced NADPH---hemoprotein reductase] + Oxygen <=> 2'-Hydroxygenistein + [Oxidized NADPH---hemoprotein reductase] + H2O (R06607, EC 1.14.14.90). Catalysed by isoflavone/4'-methoxyisoflavone 2'-hydroxylase: 112720547, 112734659, 112740936, 112741792, 112748459, 112748463, 112748464, 112748468, 112792439, 112795658, 112796477, 112799808, 112800534, 112800537, 112800538, 112800541.
- Genistein => Prunetin. Genistein + S-Adenosyl-L-methionine <=> Prunetin + S-Adenosyl-L-homocysteine (R06794, EC 2.1.1.150). Catalysed by isoflavone-7-O-methyltransferase: 112707909, 112709830, 112740687, 112740688, 112740691, 112740702, 112740703, 112740704, 112740705, 112744553, 112744558, 112744580, 112744659, 112744806, 112744812, 112744813, 112744814, 112751677, 112772937, 112794481, 112794482, 112794487, 112794489, 112794490, 112794491, 112794492, 112794493, 112797857, 112797874, 112797876, 112798095, 112798101, 112798102, 112798104, 112801706, 114927210, 114927646.

The pathway described above: Isoflavonoid biosynthesis - Arachis hypogaea (peanut)
KEGG pathway ahf00943
Class: Metabolism > Biosynthesis of other secondary metabolites

## Modules complete in this genome
- Isoflavone biosynthesis, liquiritigenin/naringenin => daidzein/genistein (M00941)
- Pterocarpan biosynthesis, daidzein => medicarpin (M00942)
